Organism: Rattus norvegicus (translated from human by orthology)
Modification: phosphorylation
Evidence: text mining, prediction, high-throughput screens or automatic expansion of pathway diagrams; not curated as such by hand; the effect may be indirect

Proteins and sites reported downstream:
1. Bad: Ser113 [REACH, Sparser; PMID 20559421]
2. Gsk3b: Ser9 [Sparser; PMID 18983912]

Upstream protein: Adcyap1
Protein name: Pituitary adenylate cyclase-activating polypeptide